Organism: Lacinutrix 5H-3-7-4, genome GCF_000211855.2 (Bacteroidota); 12 of 16 orthologous groups of one pathway present.

- GltA, Citrate synthase (COG0372; EC 2.3.3.16): LACAL_RS01945 (WP_013869016.1, 428 aa)
  oxaloacetate + acetyl-CoA + H2O = citrate + CoA + H(+)
- AcnA, Aconitase A (COG1048; EC 4.2.1.3): LACAL_RS00355 (WP_013868700.1, 755 aa)
  citrate = D-threo-isocitrate
- AcnB, Aconitase B (COG1049; EC 4.2.1.3): LACAL_RS00360 (WP_013868701.1, 924 aa)
  citrate = D-threo-isocitrate
- IcdM, Isocitrate dehydrogenase (COG2838; EC 1.1.1.42): LACAL_RS00110 (WP_013868658.1, 739 aa)
  D-threo-isocitrate + NADP(+) = 2-oxoglutarate + CO2 + NADPH
- LeuB, Isocitrate dehydrogenase (COG0473; EC 1.1.1.42): LACAL_RS03035 (WP_013869228.1, 372 aa)
  D-threo-isocitrate + NADP(+) = 2-oxoglutarate + CO2 + NADPH
- SucA, 2-oxoglutarate dehydrogenase complex, dehydrogenase (E1) component (COG0567; EC 1.2.4.2): LACAL_RS03650 (WP_013869353.1, 918 aa)
  N(6)-[(R)-lipoyl]-L-lysyl-[protein] + 2-oxoglutarate + H(+) = N(6)-[(R)-S(8)-succinyldihydrolipoyl]-L-lysyl-[protein] + CO2
- SucD, Succinyl-CoA synthetase, alpha subunit (COG0074; EC 6.2.1.5): LACAL_RS12145 (WP_013871045.1, 290 aa)
  succinate + ATP + CoA = succinyl-CoA + ADP + phosphate
- SucC, Succinyl-CoA synthetase, beta subunit (COG0045; EC 6.2.1.5): LACAL_RS01250 (WP_013868878.1, 397 aa)
  succinate + ATP + CoA = succinyl-CoA + ADP + phosphate
- SdhA, Succinate dehydrogenase, flavoprotein subunit (COG1053; EC 1.3.5.1): LACAL_RS06040 (WP_013869828.1, 670 aa)
  a quinone + succinate = fumarate + a quinol
- SdhB/FrdB, Succinate dehydrogenase, Fe-S protein subunit (COG0479; EC 1.3.5.1): LACAL_RS06045 (WP_013869829.1, 248 aa)
  a quinone + succinate = fumarate + a quinol
- FumC, Fumarase hydratase, class II (COG0114; EC 4.2.1.2): LACAL_RS11780 (WP_013870969.1, 465 aa)
  (S)-malate = fumarate + H2O
- Mdh, Malate dehydrogenase (COG0039; EC 1.1.1.37): LACAL_RS01835 (WP_013868994.1, 308 aa)
  (S)-malate + NAD(+) = oxaloacetate + NADH + H(+)
Not found in this genome: Icd (COG0538), TtdA (COG1951), FumA (COG1838), AllD (COG2055)

Pathway or system: TCA cycle.
